Photosystem I in Pseudanabaena PCC 7367

Genome GCF_000317065.1 (Cyanobacteriota); 16 of 17 orthologous groups present.

- PsaA, Photosystem I reaction center subunit A1, PsaA (COG5701): PSE7367_RS01590 (WP_015163610.1, 751 aa)
- PsaB, Photosystem I reaction center subunit A2, PsaB (COG5702): PSE7367_RS01585 (WP_015163609.1, 742 aa)
- PsaC, Photosystem I reaction center iron-sulfur center subunit VII, PsaC (COG5703): PSE7367_RS21005 (WP_015164008.1, 81 aa)
- PsaD, Photosystem I reaction center subunit II, PsaD (COG5704): PSE7367_RS04255 (WP_015164131.1, 148 aa)
- PsaE, Photosystem I reaction center subunit IV, PsaE (COG5705): PSE7367_RS13760 (WP_015165970.1, 63 aa)
- PsaF, Photosystem I reaction center subunit III, PsaF (COG5706): PSE7367_RS01865 (WP_015163664.1, 190 aa)
- PsaI, Photosystem I reaction center subunit VIII, PsaI (COG5707): PSE7367_RS20955 (WP_015163615.1, 38 aa)
- PsaJ, Photosystem I reaction center subunit IX, PsaJ (COG5708): PSE7367_RS01870 (WP_015163665.1, 42 aa)
- PsaK, Photosystem I reaction center subunit X, PsaK (COG5709): PSE7367_RS08065 (WP_015164878.1, 88 aa), PSE7367_RS18460 (WP_198013531.1, 84 aa)
- PsaL, Photosystem I reaction center subunit XI, PsaL (COG5710): PSE7367_RS01620 (WP_015163614.1, 155 aa)
- PsaM, Photosystem I reaction center subunit XII, PsaM (COG5711): PSE7367_RS21235 (WP_015166102.1, 32 aa)
- Ycf4, Photosystem I assembly protein Ycf4 (COG5712): PSE7367_RS15830 (WP_015166364.1, 188 aa)
- Ycf3, Photosystem I assembly protein Ycf3, contains TPR repeats (COG5713): PSE7367_RS02485 (WP_015163786.1, 170 aa)
- Ycf37, Photosystem I assembly protein Ycf37, contains TPR repeats (COG5714): PSE7367_RS01230 (WP_015163541.1, 172 aa), PSE7367_RS01260 (WP_015163547.1, 293 aa), PSE7367_RS05510 (WP_015164388.1, 539 aa), PSE7367_RS05785 (WP_225882688.1, 455 aa), PSE7367_RS10575 (WP_015165342.1, 628 aa), PSE7367_RS13835 (WP_015165983.1, 457 aa)
- Ycf33, Photosystem I auxiliary component Ycf33, involved in cyclic electron transport (COG5715): PSE7367_RS01195 (WP_015163533.1, 67 aa)
- LHCA5, Photosystem I light harvesting complex protein, LHCA5/LHCA6/HLI5/Ycf17 family (COG5743): PSE7367_RS00035 (WP_015163302.1, 50 aa), PSE7367_RS08755 (WP_015165005.1, 105 aa), PSE7367_RS08855 (WP_015165026.1, 126 aa), PSE7367_RS10515 (WP_015165330.1, 49 aa), PSE7367_RS15260 (WP_015166250.1, 70 aa), PSE7367_RS21865 (WP_015164579.1, 57 aa)
Not found in this genome: PsaX (COG5745)
